A KEGG organism pathway
Organism: Oxalobacter vibrioformis (Prokaryotes > Bacteria > Betaproteobacteria > Oxalobacter)
Genes are placed on KEGG's reference pathway by orthology. The organism may not use every step.
Only part of this genome's gene assignments is listed here.

Reactions
* L-Tyrosine => L-Tyrosyl-tRNA(Tyr). ATP + L-Tyrosine + tRNA(Tyr) <=> AMP + Diphosphate + L-Tyrosyl-tRNA(Tyr) (R02918, EC 6.1.1.1). Catalysed by tyrosyl-tRNA synthetase: tyrS (NB640_04455).
* L-Alanine => L-Alanyl-tRNA. ATP + L-Alanine + tRNA(Ala) <=> AMP + Diphosphate + L-Alanyl-tRNA (R03038, EC 6.1.1.7). Catalysed by alanyl-tRNA synthetase: alaS (NB640_02000).
* L-Arginine => L-Arginyl-tRNA(Arg). ATP + L-Arginine + tRNA(Arg) <=> AMP + Diphosphate + L-Arginyl-tRNA(Arg) (R03646, EC 6.1.1.19). Catalysed by arginyl-tRNA synthetase: argS (NB640_06745).
* L-Asparaginyl-tRNA(Asn) => L-Aspartyl-tRNA(Asn). L-Asparaginyl-tRNA(Asn) + L-Glutamate + Orthophosphate + ADP <=> L-Aspartyl-tRNA(Asn) + L-Glutamine + ATP + H2O (R04212, EC 6.3.5.6). Catalysed by aspartyl-tRNA(Asn)/glutamyl-tRNA(Gln) amidotransferase subunit A: gatA (NB640_03580), NB640_04940; aspartyl-tRNA(Asn)/glutamyl-tRNA(Gln) amidotransferase subunit B: gatB (NB640_03585); aspartyl-tRNA(Asn)/glutamyl-tRNA(Gln) amidotransferase subunit C: gatC (NB640_03575).
* L-Cysteine => L-Cysteinyl-tRNA(Cys). ATP + L-Cysteine + tRNA(Cys) <=> AMP + Diphosphate + L-Cysteinyl-tRNA(Cys) (R03650, EC 6.1.1.16). Catalysed by cysteinyl-tRNA synthetase: cysS (NB640_09390).
* L-Glutamine => Glutaminyl-tRNA. ATP + L-Glutamine + tRNA(Gln) <=> AMP + Diphosphate + Glutaminyl-tRNA (R03652, EC 6.1.1.18). Catalysed by glutaminyl-tRNA synthetase: NB640_04790.
* Glutaminyl-tRNA => L-Glutamyl-tRNA(Gln). Glutaminyl-tRNA + L-Glutamate + Orthophosphate + ADP <=> L-Glutamyl-tRNA(Gln) + L-Glutamine + ATP + H2O (R03905, EC 6.3.5.7). Catalysed by aspartyl-tRNA(Asn)/glutamyl-tRNA(Gln) amidotransferase subunit A: gatA, NB640_04940; aspartyl-tRNA(Asn)/glutamyl-tRNA(Gln) amidotransferase subunit B: gatB; aspartyl-tRNA(Asn)/glutamyl-tRNA(Gln) amidotransferase subunit C: gatC.
* Glycine => Glycyl-tRNA(Gly). ATP + Glycine + tRNA(Gly) <=> AMP + Diphosphate + Glycyl-tRNA(Gly) (R03654, EC 6.1.1.14). Catalysed by glycyl-tRNA synthetase alpha chain: glyQ (NB640_03245); glycyl-tRNA synthetase beta chain: glyS (NB640_03250).
* L-Histidine => L-Histidyl-tRNA(His). ATP + L-Histidine + tRNA(His) <=> AMP + Diphosphate + L-Histidyl-tRNA(His) (R03655, EC 6.1.1.21). Catalysed by histidyl-tRNA synthetase: hisS (NB640_02925).
* L-Isoleucine => L-Isoleucyl-tRNA(Ile). ATP + L-Isoleucine + tRNA(Ile) <=> AMP + Diphosphate + L-Isoleucyl-tRNA(Ile) (R03656, EC 6.1.1.5). Catalysed by isoleucyl-tRNA synthetase: ileS (NB640_08645).
* L-Leucine => L-Leucyl-tRNA. ATP + L-Leucine + tRNA(Leu) <=> AMP + Diphosphate + L-Leucyl-tRNA (R03657, EC 6.1.1.4). Catalysed by leucyl-tRNA synthetase: leuS (NB640_07685).
* L-Lysine => L-Lysyl-tRNA. ATP + L-Lysine + tRNA(Lys) <=> AMP + Diphosphate + L-Lysyl-tRNA (R03658, EC 6.1.1.6). Catalysed by lysyl-tRNA synthetase, class II: lysS (NB640_02540).
* L-Methionine => L-Methionyl-tRNA. ATP + L-Methionine + tRNA(Met) <=> AMP + Diphosphate + L-Methionyl-tRNA (R03659, EC 6.1.1.10). Catalysed by methionyl-tRNA synthetase: metG (NB640_03365).
* L-Methionyl-tRNA + 10-Formyltetrahydrofolate <=> Tetrahydrofolate + N-Formylmethionyl-tRNA (R03940, EC 2.1.2.9). Catalysed by methionyl-tRNA formyltransferase: fmt (NB640_05445).
* L-Phenylalanine => L-Phenylalanyl-tRNA(Phe). ATP + L-Phenylalanine + tRNA(Phe) <=> AMP + Diphosphate + L-Phenylalanyl-tRNA(Phe) (R03660, EC 6.1.1.20). Catalysed by phenylalanyl-tRNA synthetase alpha chain: pheS (NB640_09620); phenylalanyl-tRNA synthetase beta chain: pheT (NB640_09625).
* L-Proline => L-Prolyl-tRNA(Pro). ATP + L-Proline + tRNA(Pro) <=> AMP + Diphosphate + L-Prolyl-tRNA(Pro) (R03661, EC 6.1.1.15). Catalysed by prolyl-tRNA synthetase: NB640_05070.
* L-Serine => L-Seryl-tRNA(Ser). ATP + L-Serine + tRNA(Ser) <=> AMP + Diphosphate + L-Seryl-tRNA(Ser) (R03662, EC 6.1.1.11). Catalysed by seryl-tRNA synthetase: serS (NB640_04390).
* L-Tryptophan => L-Tryptophanyl-tRNA(Trp). ATP + L-Tryptophan + tRNA(Trp) <=> AMP + Diphosphate + L-Tryptophanyl-tRNA(Trp) (R03664, EC 6.1.1.2). Catalysed by tryptophanyl-tRNA synthetase: NB640_01910.
* L-Valine => L-Valyl-tRNA(Val). ATP + L-Valine + tRNA(Val) <=> AMP + Diphosphate + L-Valyl-tRNA(Val) (R03665, EC 6.1.1.9). Catalysed by valyl-tRNA synthetase: NB640_05635.
* L-Aspartate => L-Aspartyl-tRNA(Asp). tRNA(Asp) + L-Aspartate + ATP <=> L-Aspartyl-tRNA(Asp) + Diphosphate + AMP (R05577, EC 6.1.1.12). Catalysed by aspartyl-tRNA synthetase: aspS (NB640_07585).
* L-Glutamate => L-Glutamyl-tRNA(Glu). tRNA(Glu) + L-Glutamate + ATP <=> L-Glutamyl-tRNA(Glu) + Diphosphate + AMP (R05578, EC 6.1.1.17). Catalysed by glutamyl-tRNA synthetase: gltX (NB640_03345).
* L-Serine => L-Seryl-tRNA(Sec). ATP + L-Serine + tRNA(Sec) <=> AMP + Diphosphate + L-Seryl-tRNA(Sec) (R08218, EC 6.1.1.11). Catalysed by seryl-tRNA synthetase: serS.

Other genes on the map
* NB640_04830: tRNA-Arg [K14219]
* NB640_03785: tRNA-Cys [K14222]

The pathway described above: Aminoacyl-tRNA biosynthesis - Oxalobacter vibrioformis
KEGG pathway ovb00970
Class: Genetic Information Processing > Translation
